Solute transport > carrier-mediated transport > DMT superfamily > solute transporter (UmamiT)
Tarenaya hassleriana, MapMan bin assignment (PLAZA 5.0)

Identifier: 24.2.1.5
Parent bin: Solute transport > carrier-mediated transport > DMT superfamily

Genes assigned to this bin (53):
- THA.LOC104820374
- THA.LOC104806582
- THA.LOC104808086
- THA.LOC104801347
- THA.LOC104825897
- THA.LOC104803228
- THA.LOC104823430
- THA.LOC104811092
- THA.LOC104806857
- THA.LOC104822736
- THA.LOC104814706
- THA.LOC104824261
- THA.LOC104806818
- THA.LOC104814398
- THA.LOC104825297
- THA.LOC104803519
- THA.LOC104808075
- THA.LOC109116465
- THA.LOC104805403
- THA.LOC104809330
- THA.LOC104824379
- THA.LOC104805406
- THA.LOC104801346
- THA.LOC104821311
- THA.LOC104803459
- THA.LOC104827317
- THA.LOC104799413
- THA.LOC104811403
- THA.LOC104806724
- THA.LOC104810172
- THA.LOC104827320
- THA.LOC104825898
- THA.LOC104816852
- THA.LOC104825906
- THA.LOC104825899
- THA.LOC104813266
- THA.LOC104816748
- THA.LOC104815899
- THA.LOC104817278
- THA.LOC104824151
- THA.LOC104813145
- THA.LOC104805405
- THA.LOC104822128
- THA.LOC104815897
- THA.LOC104804750
- THA.LOC104809893
- THA.LOC104825905
- THA.LOC104804751
- THA.LOC104825293
- THA.LOC104808909
- THA.LOC104820927
- THA.LOC104810018
- THA.LOC104823620
